Nucleotide excision repair - Myroides albus
KEGG pathway mals03420
Organism: Myroides albus (Prokaryotes > Bacteria > Bacteroidota > Myroides)
Derived from the reference map by orthology, which does not show that the pathway is active here.
Class: Genetic Information Processing > Replication and repair

Nucleotide excision repair (NER) is a mechanism to recognize and repair bulky DNA damage caused by compounds, environmental carcinogens, and exposure to UV-light. In humans hereditary defects in the NER pathway are linked to at least three diseases: xeroderma pigmentosum (XP), Cockayne syndrome (CS), and trichothiodystrophy (TTD). The repair of damaged DNA involves at least 30 polypeptides within two different sub-pathways of NER known as transcription-coupled repair (TCR-NER) and global genome repair (GGR-NER). TCR refers to the expedited repair of lesions located in the actively transcribed strand of genes by RNA polymerase II (RNAP II). In GGR-NER the first step of damage recognition involves XPC-hHR23B complex together with XPE complex (in prokaryotes, uvrAB complex). The following steps of GGR-NER and TCR-NER are similar.

Genes
mfd (NWE55_06830): transcription-repair coupling factor [K03723; EC 5.6.2.4]
uvrA (NWE55_15340): excinuclease ABC subunit UvrA [K03701]
uvrA (NWE55_16035): excinuclease ABC subunit UvrA [K03701]
uvrB (NWE55_16315): excinuclease ABC subunit UvrB [K03702]
uvrC (NWE55_06695): excinuclease ABC subunit UvrC [K03703]
NWE55_16335: UvrD-helicase domain-containing protein [K03657; EC 5.6.2.4]
polA (NWE55_08765): DNA polymerase I [K02335; EC 2.7.7.7]
ligA (NWE55_03620): NAD-dependent DNA ligase LigA [K01972; EC 6.5.1.2]
